# Cell wall organisation > hemicellulose > xylan > biosynthesis > xylosyltransferase activities

Organism: Spirodela polyrhiza
Source: MapMan bin assignment (MapMan store resource 545)

Cell wall organisation > hemicellulose > xylan > biosynthesis > xylosyltransferase activities > xylosyltransferase (IRX9) (3):
- spipo9g0032100
- spipo23g0032500
- spipo29g0019200

Cell wall organisation > hemicellulose > xylan > biosynthesis > xylosyltransferase activities > xylosyltransferase (IRX10) (1):
spipo13g0022500

Cell wall organisation > hemicellulose > xylan > biosynthesis > xylosyltransferase activities > xylosyltransferase (IRX14) (2):
spipo10g0048400 spipo25g0007700

Identifier: 21.2.2.1.3
Parent bin: Cell wall organisation > hemicellulose > xylan > biosynthesis
Child terms with annotated genes: Cell wall organisation > hemicellulose > xylan > biosynthesis > xylosyltransferase activities > xylosyltransferase (IRX9) (3); Cell wall organisation > hemicellulose > xylan > biosynthesis > xylosyltransferase activities > xylosyltransferase (IRX10) (1); Cell wall organisation > hemicellulose > xylan > biosynthesis > xylosyltransferase activities > xylosyltransferase (IRX14) (2)
